Glycine biosynthesis in Rubripirellula reticaptiva

Class: Amino-acid biosynthesis. Proteins placed by automatic annotation (unreviewed entries).

Sub-pathway: glycine from L-serine
Step 1 of 1: glycine hydroxymethyltransferase (EC 2.1.2.1). Genes: glyA (Poly59_37940, A0A5C6EL11)
  (6R)-5,10-methylene-5,6,7,8-tetrahydrofolate + glycine + H2O = (6S)-5,6,7,8-tetrahydrofolate + L-serine [RHEA:15481]
